Tetrahydrofolate interconversion in Rhizocola hellebori

Class: One-carbon metabolism. Proteins placed by automatic annotation (unreviewed entries).

Member: glycine hydroxymethyltransferase (EC 2.1.2.1). Genes: glyA_1 (Rhe02_26320, A0A8J3Q7M1), glyA_2 (Rhe02_93290, A0A8J3VM45)
  (6R)-5,10-methylene-5,6,7,8-tetrahydrofolate + glycine + H2O = (6S)-5,6,7,8-tetrahydrofolate + L-serine [RHEA:15481]
Member: methylenetetrahydrofolate reductase (NADH) (EC 1.5.1.54); methylenetetrahydrofolate reductase [NAD(P)H] (EC 1.5.1.20). Genes: Rhe02_30400 (A0A8J3Q829)
  (6S)-5-methyl-5,6,7,8-tetrahydrofolate + NAD(+) = (6R)-5,10-methylene-5,6,7,8-tetrahydrofolate + NADH + H(+) [RHEA:19821]
Member: methenyltetrahydrofolate cyclohydrolase (EC 3.5.4.9); methylenetetrahydrofolate dehydrogenase (NADP(+)) (EC 1.5.1.5). Genes: folD_1 (Rhe02_24910, A0A8J3Q5S0), folD_2 (Rhe02_62980, A0A8J3VJN5)
  (6R)-5,10-methenyltetrahydrofolate + H2O = (6R)-10-formyltetrahydrofolate + H(+) [RHEA:23700]
  (6R)-5,10-methylene-5,6,7,8-tetrahydrofolate + NADP(+) = (6R)-5,10-methenyltetrahydrofolate + NADPH [RHEA:22812]
Other members. Genes: Rhe02_27410 (A0A8J3VER1)
